Pentose and glucuronate interconversions in Leptotrichia buccalis C 1013 b
Subsystem of AGORA2 Leptotrichia buccalis C 1013 b, a genome-scale metabolic model of Leptotrichia buccalis C 1013 b, version 2.01. It holds 7 reactions and 8 genes.
Reactions are grouped by the subsystem they have in other AGORA2 strains.

1. arabinose-5-phosphate isomerase (A5PISO), EC 5.3.1.13
   D-ribulose 5-phosphate(2-) <=> D-Arabinose 5-phosphate  (cytoplasm)
   Genes: g.1972.peg.1023

2. L-arabinose isomerase (ARAI), EC 5.3.1.4
   L-arabinose <=> L-Ribulose  (cytoplasm)
   Genes: g.1972.peg.1830

3. D ribose aldose ketose isomerase (DRIBI)
   D-ribose <=> D-ribulose  (cytoplasm)
   Genes: g.1972.peg.2060

4. lacaldehyde reductase (R-propane-1,2-diol forming) (LCARR), EC 1.1.1.77
   H+ + (R)-lactaldehyde + NADH <=> (R)-propane-1,2-diol + NAD+  (cytoplasm)
   Genes: g.1972.peg.594

5. ATP:D-ribulose-5-phosphate 1-phosphotransferase (PRKIN), EC 2.7.1.19
   ATP + D-ribulose 5-phosphate(2-) <=> ADP + H+ + D-Ribulose 1,5-bisphosphate  (cytoplasm)
   Genes: g.1972.peg.1625 or g.1972.peg.324

6. L-ribulose-5-phosphate 3-epimerase (RB5PE)
   L-Ribulose 5-phosphate <=> L-Xylulose 5-phosphate  (cytoplasm)
   Genes: 523794.5.2216_38.peg

7. xylose isomerase (XYLI1), EC 5.3.1.5
   aldehydo-D-xylose <=> D-xylulose  (cytoplasm)
   Genes: g.1972.peg.1651

Genes: g.1972.peg.1023, g.1972.peg.1830, g.1972.peg.2060, g.1972.peg.594, g.1972.peg.1625, g.1972.peg.324, 523794.5.2216_38.peg, g.1972.peg.1651